Photosynthesis > photophosphorylation > photosystem I > LHC-I complex > component LHCa5
Carica papaya, MapMan bin assignment (PLAZA 5.0)

Identifier: 1.1.4.1.5
Parent bin: Photosynthesis > photophosphorylation > photosystem I > LHC-I complex

Genes assigned to this bin (1):
- Cpa.g.sc49.14
